Xenobiotics metabolism in Streptococcus thermophilus ND03
Subsystem of AGORA2 Streptococcus thermophilus ND03, a genome-scale metabolic model of Streptococcus thermophilus ND03, version 2.01. It holds 22 reactions and 24 genes.

1. alcophosphamide:NAD+ oxidoreductase (APOR)
   Aldophosphamide + proton + Nicotinamide adenine dinucleotide - reduced ⇌ Alcophosphamide + Nicotinamide adenine dinucleotide  (cytosol)
   Genes: STND_RS08940 or WP_041827424.1 or STND_RS08945 or WP_037623252.1 or STND_RS04345 or STND_RS04340 or WP_014608246.1 or STND_RS04530 or STND_RS08955 or STND_RS08960 or WP_014608756.1 or STND_RS08950

2. 2-carboxybenzaldehyde dehydrogenase (CBZALDDH)
   Water + Nicotinamide adenine dinucleotide + o-Formylbenzoic acid ⇌ 2 proton + Nicotinamide adenine dinucleotide - reduced + Phthalate  (cytosol)
   Genes: WP_014608459.1 or STND_RS06220

3. cis-3-Chloro-2-propene-1-ol:NAD+ oxidoreductase (CLPOR)
   cis-3-Chloro-2-propene-1-ol + Nicotinamide adenine dinucleotide ⇌ cis-3-Chloroallyl aldehyde + proton + Nicotinamide adenine dinucleotide - reduced  (cytosol)
   Genes: STND_RS08950 or STND_RS08955 or STND_RS08960 or WP_014608756.1 or WP_014608246.1 or STND_RS04530 or STND_RS04340 or WP_037623252.1 or STND_RS04345 or STND_RS08945 or STND_RS08940 or WP_041827424.1

4. Cyromazine hydrolase (CMZNH)
   Cyclopropylmelamine + Water + proton ⇌ N-Cyclopropylammeline + Ammonium  (cytosol)
   Genes: STND_RS08235

5. N-Cyclopropylammeline Hydrolase (CPAMLNH)
   N-Cyclopropylammeline + Water + proton ⇌ N-Cyclopropylammelide + Ammonium  (cytosol)
   Genes: STND_RS08235

6. N-Cyclopropylammelide Hydrolase (CPALDH)
   N-Cyclopropylammelide + Water + proton ⇌ Cyanuric acid + Cyclopropylamine  (cytosol)
   Genes: STND_RS08235

7. Dichloromethane chloride-lyase (chloride-hydrolysing) (DCMTHCL)
   Dichloromethane + Water ⇌ 2 Hydrochloric Acid + formaldehyde  (cytosol)
   Genes: STND_RS06910 or H0506_RS06615 [WP_002951444.1]

8. formaldehyde:NAD+ oxidoreductase (mycothiol-formylating) (FALDOR)
   formaldehyde + Mycothiol + Nicotinamide adenine dinucleotide ⇌ proton + Nicotinamide adenine dinucleotide - reduced + S-Formylmycothiol  (cytosol)
   Genes: WP_014608459.1 or STND_RS06220

9. 5-deoxy-5-fluorocytidine aminohydrolase (DOFCAH)
   5-Deoxy-5-fluorocytidine + Water + proton ⇌ 5-Deoxy-5-fluorouridine + Ammonium  (cytosol)
   Genes: STND_RS03190

10. 5-fluorouridine monophosphate:diphosphate phospho-alpha-D-ribosyl-transferase (FUMNPRT)
   5-Fluorouracil + proton + 5-Phospho-alpha-D-ribose 1-diphosphate ⇌ 5-Fluorouridine monophosphate + Diphosphate  (cytosol)
   Genes: STND_RS00250 or purF [WP_002946865.1]

11. Trichloroethanol:NAD+ Oxidoreductase (HMR_7038), EC 1.1.1.1
   Chloral Hydrate + proton + Nicotinamide adenine dinucleotide - reduced → Trichloroethanol + Water + Nicotinamide adenine dinucleotide  (cytosol)
   Genes: STND_RS04340 or STND_RS04345 or WP_037623252.1 or STND_RS08945 or STND_RS08940 or WP_041827424.1 or STND_RS08950 or WP_014608756.1 or STND_RS08960 or STND_RS08955 or STND_RS04530 or WP_014608246.1

12. 4-Hydroxymethylsalicylaldehyde: NAD+ Oxidoreductase (HMSALDOR)
   2-Hydroxy-4-hydroxymethyl-benzaldehyde + Water + Nicotinamide adenine dinucleotide ⇌ 4-Hydroxymethylsalicylate + 2 proton + Nicotinamide adenine dinucleotide - reduced  (cytosol)
   Genes: STND_RS06220 or WP_014608459.1

13. 1-Hydroxy-2-naphthaldehyde: NAD+ Oxidoreductase (HNALDOR)
   1-Hydroxy-2-naphthaldehyde + Water + Nicotinamide adenine dinucleotide ⇌ 1-Hydroxy-2-naphthoate + 2 proton + Nicotinamide adenine dinucleotide - reduced  (cytosol)
   Genes: STND_RS06220 or WP_014608459.1

14. 4-hydroxy-5-phenyltetrahydro-1,3-oxazin-2-one:NAD+ oxidoreductase (HPTHOOR)
   4-Hydroxy-5-phenyltetrahydro-1,3-oxazin-2-one + Nicotinamide adenine dinucleotide ⇌ 5-Phenyl-1,3-oxazinane-2,4-dione + proton + Nicotinamide adenine dinucleotide - reduced  (cytosol)
   Genes: WP_014608246.1 or STND_RS04530 or STND_RS08950 or STND_RS08955 or STND_RS08960 or WP_014608756.1 or STND_RS08945 or WP_041827424.1 or STND_RS08940 or STND_RS04340 or WP_037623252.1 or STND_RS04345

15. ATP:5-methyldeoxycytidine-5-phosphate phosphotransferase (MDOCPPT)
   ATP + Deoxy-5-methylcytidylate ⇌ 5-Methyldeoxycytidine diphosphate + ADP  (cytosol)
   Genes: pyrH [WP_002949867.1]

16. 3-Methylsalicylaldehyde: NAD+ Oxidoreductase (MSALDOR)
   Water + 2-Hydroxy-3-methylbenzaldehyde + Nicotinamide adenine dinucleotide ⇌ 3-Methylsalicylate + 2 proton + Nicotinamide adenine dinucleotide - reduced  (cytosol)
   Genes: WP_014608459.1 or STND_RS06220

17. 1-Naphthaldehyde: NAD+ Oxidoreductase (NPTHALDOR)
   1-Naphthaldehyde + Water + Nicotinamide adenine dinucleotide ⇌ alpha-Naphthoic acid + 2 proton + Nicotinamide adenine dinucleotide - reduced  (cytosol)
   Genes: STND_RS06220 or WP_014608459.1

18. 2-Naphthaldehyde: NAD+ Oxidoreductase (NPTHLTOR)
   2-Naphthaldehyde + Water + Nicotinamide adenine dinucleotide ⇌ beta-Naphthoic acid + 2 proton + Nicotinamide adenine dinucleotide - reduced  (cytosol)
   Genes: STND_RS06220 or WP_014608459.1

19. 2-phenyl-1,3-propanediol monocarbamate:NAD+ oxidoreductase (PPDMCOR)
   2-Phenyl-1,3-propanediol monocarbamate + Nicotinamide adenine dinucleotide ⇌ 3-Carbamoyl-2-phenylpropionaldehyde + proton + Nicotinamide adenine dinucleotide - reduced  (cytosol)
   Genes: STND_RS08955 or STND_RS08960 or WP_014608756.1 or STND_RS08950 or WP_014608246.1 or STND_RS04530 or WP_037623252.1 or STND_RS04345 or STND_RS04340 or STND_RS08940 or WP_041827424.1 or STND_RS08945

20. trans-3-Chloro-2-propene-1-ol:NAD+ oxidoreductase (TCLPOR)
   Nicotinamide adenine dinucleotide + trans-3-Chloro-2-propene-1-ol ⇌ proton + Nicotinamide adenine dinucleotide - reduced + trans-3-Chloroallyl aldehyde  (cytosol)
   Genes: WP_014608246.1 or STND_RS04530 or STND_RS08955 or WP_014608756.1 or STND_RS08960 or STND_RS08950 or STND_RS08940 or WP_041827424.1 or STND_RS08945 or WP_037623252.1 or STND_RS04345 or STND_RS04340

21. 6-thioinosine 5-monophosphate:NAD+ oxidoreductase (TIMNPOR)
   6-Thioinosine 5-monophosphate + Water + Nicotinamide adenine dinucleotide ⇌ 6-Thioxanthine 5-monophosphate + proton + Nicotinamide adenine dinucleotide - reduced  (cytosol)
   Genes: guaB [WP_014608806.1]

22. ATP:viomycin O-phosphotransferase (VMCNPT)
   ATP + Viomycin ⇌ ADP + proton + O-Phosphoviomycin  (cytosol)
   Genes: STND_RS03225 or WP_004196827.1